Pathway: Chloroalkane and chloroalkene degradation - Pseudomonas tohonis
KEGG pathway ptw00625
Organism: Pseudomonas tohonis (Prokaryotes > Bacteria > other Gammaproteobacteria > Pseudomonas)
Projected from a reference pathway through KEGG orthologs, so not all of it need apply to this organism.
Class: Metabolism > Xenobiotics biodegradation and metabolism

Reactions:
- Formaldehyde => Formate. Formaldehyde + NAD+ + H2O <=> Formate + NADH + H+ (R00604, EC 1.2.1.46). Catalysed by glutathione-independent formaldehyde dehydrogenase: TUM18999_41440, TUM18999_06470.
- 2-Chloroethanol => Chloroacetaldehyde. 2-Chloroethanol + 2 Ferricytochrome c <=> Chloroacetaldehyde + 2 Ferrocytochrome c + 2 H+ (R05285, EC 1.1.2.8). Catalysed by alcohol dehydrogenase (cytochrome c): TUM18999_41900, exaA (TUM18999_41950).
- trans-3-Chloro-2-propene-1-ol => trans-3-Chloroallyl aldehyde. trans-3-Chloro-2-propene-1-ol + NAD+ <=> trans-3-Chloroallyl aldehyde + NADH + H+ (R05233, EC 1.1.1.1). Catalysed by S-(hydroxymethyl)glutathione dehydrogenase / alcohol dehydrogenase: adhC (TUM18999_46030); alcohol dehydrogenase, propanol-preferring: adhA (TUM18999_60530).
- cis-3-Chloro-2-propene-1-ol => cis-3-Chloroallyl aldehyde. cis-3-Chloro-2-propene-1-ol + NAD+ <=> cis-3-Chloroallyl aldehyde + NADH + H+ (R05234, EC 1.1.1.1). Catalysed by S-(hydroxymethyl)glutathione dehydrogenase / alcohol dehydrogenase: adhC; alcohol dehydrogenase, propanol-preferring: adhA.
